A KEGG organism pathway
Organism: Mycolicibacterium vanbaalenii (Prokaryotes > Bacteria > Actinomycetota > Mycolicibacterium)
The steps and any description are KEGG's general ones. This genome's genes are matched to them by orthology.

Genes:
  Mvan_4336: glycosyl transferase, family 4 [K02851; EC 2.7.8.33, 2.7.8.35]
  Mvan_5245: colanic acid/amylovoran/stewartan biosynthesis glycosyltransferase WcaL/AmsK/CpsK [K16703; EC 2.4.-.-]

The pathway described above: Exopolysaccharide biosynthesis - Mycolicibacterium vanbaalenii
KEGG pathway mva00543
Class: Metabolism > Glycan biosynthesis and metabolism

Extracellular polysaccharides or exopolysaccharides (EPS) are diverse macromolecules synthesized by microorganisms and secreted into the surrounding environment. Major parts of biofilms for bacterial communities are formed by exopolysaccharides, such as colonic acid, alginate, Psl polysaccharide, poly-N-acetyl-glucosamine and vibrio polysaccharide. Other examples of EPSs include amylovoran and stewartan in plant-pathogenic bacteria, as well as industrially used xanthan.
